Glycolysis/gluconeogenesis in Paeniclostridium sordellii UMC164
Subsystem of AGORA2 Paeniclostridium sordellii UMC164, a genome-scale metabolic model of Paeniclostridium sordellii UMC164, version 2.01. It holds 29 reactions and 27 genes.
Reactions are grouped by the subsystem they have in other AGORA2 strains.

1. 6-phospho-beta-glucosidase, EC 3.2.1.86
   H2O + Salicin 6-phosphate => 2-(Hydroxymethyl)phenol + D-Glucose 6-phosphate  (cytoplasm)
   Genes: Paeniclostridium_sordellii_UMC164__.RAST.CDS.3366 or Paeniclostridium_sordellii_UMC164__.RAST.CDS.1921

2. alpha-D-Glucose 6-phosphate ketol-isomerase, EC 5.3.1.9
   D-Glucose 6-phosphate <=> beta-D-glucose 6-phosphate  (cytoplasm)
   Genes: Paeniclostridium_sordellii_UMC164__.RAST.CDS.2512

3. beta-D-Glucose 6-phosphate ketol-isomerase, EC 5.3.1.9
   beta-D-glucose 6-phosphate <=> D-Fructose 6-phosphate  (cytoplasm)
   Genes: Paeniclostridium_sordellii_UMC164__.RAST.CDS.2512

4. Phosphofructokinase, EC 2.7.1.11
   ATP + D-Fructose 6-phosphate => ADP + D-Fructose 1,6-bisphosphate + H+  (cytoplasm)
   Genes: Paeniclostridium_sordellii_UMC164__.RAST.CDS.2485

5. Fructose-Bisphosphate Aldolase, EC 4.1.2.13
   D-Fructose 1,6-bisphosphate <=> Dihydroxyacetone phosphate + Glyceraldehyde 3-phosphate  (cytoplasm)
   Genes: Paeniclostridium_sordellii_UMC164__.RAST.CDS.2883

6. Triose-Phosphate Isomerase, EC 5.3.1.1
   Dihydroxyacetone phosphate <=> Glyceraldehyde 3-phosphate  (cytoplasm)
   Genes: Paeniclostridium_sordellii_UMC164__.RAST.CDS.2565

7. Glyceraldehyde-3-Phosphate Dehydrogenase, EC 1.2.1.12, 1.2.1.59
   Glyceraldehyde 3-phosphate + NAD+ + phosphate <=> 3-Phospho-D-glyceroyl phosphate + H+ + NADH  (cytoplasm)
   Genes: Paeniclostridium_sordellii_UMC164__.RAST.CDS.2563 or Paeniclostridium_sordellii_UMC164__.RAST.CDS.863

8. Phosphoglycerate Kinase, EC 2.7.2.3
   3-Phospho-D-glycerate + ATP <=> 3-Phospho-D-glyceroyl phosphate + ADP  (cytoplasm)
   Genes: Paeniclostridium_sordellii_UMC164__.RAST.CDS.2564

9. Fructose-Bisphosphatase, EC 3.1.3.11
   D-Fructose 1,6-bisphosphate + H2O => D-Fructose 6-phosphate + phosphate  (cytoplasm)
   Genes: Paeniclostridium_sordellii_UMC164__.RAST.CDS.3278 or Paeniclostridium_sordellii_UMC164__.RAST.CDS.946

10. Glucose-6-Phosphate Isomerase, EC 5.3.1.9
   D-Glucose 6-phosphate <=> D-Fructose 6-phosphate  (cytoplasm)
   Genes: Paeniclostridium_sordellii_UMC164__.RAST.CDS.2512

11. Phosphoglucomutase, EC 5.4.2.2, 5.4.2.5, 5.4.2.8
   D-Glucose 1-phosphate <=> D-Glucose 6-phosphate  (cytoplasm)

12. Salicin 6 phosphate glucohydrolase, EC 3.2.1.86
   H2O + Salicin 6-phosphate => 2-(Hydroxymethyl)phenol + beta-D-glucose 6-phosphate  (cytoplasm)
   Genes: Paeniclostridium_sordellii_UMC164__.RAST.CDS.1921 or Paeniclostridium_sordellii_UMC164__.RAST.CDS.3366

13. Arbutin 6-phosphate glucohydrolase, EC 3.2.1.86
   Arbutin 6-phosphate + H2O => D-Glucose 6-phosphate + Hydroquinone  (cytoplasm)
   Genes: Paeniclostridium_sordellii_UMC164__.RAST.CDS.1921 or Paeniclostridium_sordellii_UMC164__.RAST.CDS.3366

14. Arbutin 6-phosphate glucohydrolase, EC 3.2.1.86
   Arbutin 6-phosphate + H2O => beta-D-glucose 6-phosphate + Hydroquinone  (cytoplasm)
   Genes: Paeniclostridium_sordellii_UMC164__.RAST.CDS.1921 or Paeniclostridium_sordellii_UMC164__.RAST.CDS.3366

15. alcohol dehydrogenase (ethanol), EC 1.1.1.1, 1.1.1.71
   Ethanol + NAD+ <=> Acetaldehyde + H+ + NADH  (cytoplasm)
   Genes: Paeniclostridium_sordellii_UMC164__.RAST.CDS.2861 or Paeniclostridium_sordellii_UMC164__.RAST.CDS.1666

16. Aldehyde Dehydrogenase (Acetaldehyde, NAD), EC 1.2.1.3, 1.2.1.5
   Acetaldehyde + H2O + NAD+ => Acetate + 2 H+ + NADH  (cytoplasm)
   Genes: Paeniclostridium_sordellii_UMC164__.RAST.CDS.412

17. Acetyl Coenzyme A Synthetase, EC 6.2.1.1
   Acetate + ATP + CoA => Acetyl-CoA + AMP + Diphosphate  (cytoplasm)

18. 6-phospho-beta-glucosidase, EC 3.2.1.86
   6-Phospho-beta-D-glucosyl-(1,4)-D-glucose + H2O => D-Glucose 6-phosphate + D-glucose  (cytoplasm)
   Genes: Paeniclostridium_sordellii_UMC164__.RAST.CDS.1921 or Paeniclostridium_sordellii_UMC164__.RAST.CDS.3366

19. aldose 1-epimerase (glucose), reversible, EC 5.1.3.3
   beta D-glucose <=> D-glucose  (cytoplasm)
   Genes: Paeniclostridium_sordellii_UMC164__.RAST.CDS.1514

20. Enolase, EC 4.2.1.11
   D-Glycerate 2-phosphate <=> H2O + Phosphoenolpyruvate  (cytoplasm)
   Genes: Paeniclostridium_sordellii_UMC164__.RAST.CDS.2567

21. Pyruvate Kinase, EC 2.7.1.40
   ADP + H+ + Phosphoenolpyruvate => ATP + Pyruvate  (cytoplasm)
   Genes: Paeniclostridium_sordellii_UMC164__.RAST.CDS.2486

22. L-Lactate Dehydrogenase, EC 1.1.1.27
   L-lactate + NAD+ <=> H+ + NADH + Pyruvate  (cytoplasm)
   Genes: Paeniclostridium_sordellii_UMC164__.RAST.CDS.2625 or Paeniclostridium_sordellii_UMC164__.RAST.CDS.1506

23. Pyruvate,phosphate dikinase., EC 2.7.9.1
   ATP + phosphate + Pyruvate => AMP + H+ + Phosphoenolpyruvate + Diphosphate  (cytoplasm)
   Genes: Paeniclostridium_sordellii_UMC164__.RAST.CDS.261

24. fructose-1-phosphate kinase, EC 2.7.1.56
   ATP + D-Fructose 1-phosphate => ADP + D-Fructose 1,6-bisphosphate + H+  (cytoplasm)
   Genes: Paeniclostridium_sordellii_UMC164__.RAST.CDS.803 and Paeniclostridium_sordellii_UMC164__.RAST.CDS.894

25. glucose-1-phosphate adenylyltransferase, EC 2.7.7.27
   ATP + D-Glucose 1-phosphate + H+ => ADP alpha-D-glucoside(2-) + Diphosphate  (cytoplasm)
   Genes: Paeniclostridium_sordellii_UMC164__.RAST.CDS.3099 and Paeniclostridium_sordellii_UMC164__.RAST.CDS.3098

26. pyruvate dehydrogenase (dihydrolipoamide dehydrogenase), EC 1.8.1.4
   dihydrolipoamide + NAD+ => H+ + lipoamide + NADH  (cytoplasm)
   Genes: Paeniclostridium_sordellii_UMC164__.RAST.CDS.2939

27. Phosphofructokinase, EC 2.7.1.11
   ATP + D-Tagatose 6-phosphate => ADP + H+ + D-Tagatose 1,6-biphosphate  (cytoplasm)
   Genes: (Paeniclostridium_sordellii_UMC164__.RAST.CDS.894 and Paeniclostridium_sordellii_UMC164__.RAST.CDS.803) or Paeniclostridium_sordellii_UMC164__.RAST.CDS.2485

28. Phosphoglycerate Mutase, EC 5.4.2.1, 5.4.2.11, 5.4.2.12
   D-Glycerate 2-phosphate <=> 3-Phospho-D-glycerate  (cytoplasm)
   Genes: Paeniclostridium_sordellii_UMC164__.RAST.CDS.1403 or Paeniclostridium_sordellii_UMC164__.RAST.CDS.2566

29. D-Glyceraldehyde:NAD+ Oxidoreductase Ec:1.2.1.3
   D-Glyceraldehyde + H2O + NAD+ <=> D-glycerate + 2 H+ + NADH  (cytoplasm)
   Genes: Paeniclostridium_sordellii_UMC164__.RAST.CDS.412